Hydrogen sulfide biosynthesis in Plectonema cf. radiosum LEGE 06105

Class: Sulfur metabolism. Proteins placed by automatic annotation (unreviewed entries).

Sub-pathway: sulfite from sulfate
Step 1 of 3: sulfate adenylyltransferase (EC 2.7.7.4). Genes: sat (IQ247_23045, A0A8J7F5B4)
  sulfate + ATP + H(+) = adenosine 5'-phosphosulfate + diphosphate [RHEA:18133]
Step 2 of 3: adenylyl-sulfate kinase (EC 2.7.1.25). Genes: cysC (IQ247_12135, A0A8J7F285)
  adenosine 5'-phosphosulfate + ATP = 3'-phosphoadenylyl sulfate + ADP + H(+) [RHEA:24152]
Step 3 of 3: phosphoadenylyl-sulfate reductase (thioredoxin) (EC 1.8.4.8). Genes: cysH (IQ247_17685, A0A8J7K2N6)
  [thioredoxin]-disulfide + sulfite + adenosine 3',5'-bisphosphate + 2 H(+) = [thioredoxin]-dithiol + 3'-phosphoadenylyl sulfate [RHEA:11724]
